A KEGG organism pathway
Organism: Rhizobium acidisoli (Prokaryotes > Bacteria > Alphaproteobacteria > Rhizobium)
Derived from the reference map by orthology, which does not show that the pathway is active here.

Reaction sequence 1
1) Phosphoenolpyruvate + D-Erythrose 4-phosphate => 2-Dehydro-3-deoxy-D-arabino-heptonate 7-phosphate. Phosphoenolpyruvate + D-Erythrose 4-phosphate + H2O <=> 2-Dehydro-3-deoxy-D-arabino-heptonate 7-phosphate + Orthophosphate (R01826, EC 2.5.1.54). Catalysed by 3-deoxy-7-phosphoheptulonate synthase: CO657_10045, CO657_10080.
2) 2-Dehydro-3-deoxy-D-arabino-heptonate 7-phosphate => 3-Dehydroquinate. 2-Dehydro-3-deoxy-D-arabino-heptonate 7-phosphate <=> 3-Dehydroquinate + Orthophosphate (R03083, EC 4.2.3.4). Catalysed by 3-dehydroquinate synthase: CO657_18495.
3) 3-Dehydroquinate <=> 3-Dehydroshikimate. 3-Dehydroquinate <=> 3-Dehydroshikimate + H2O (R03084, EC 4.2.1.10). Catalysed by 3-dehydroquinate dehydratase II: aroQ (CO657_07815), CO657_31675.
4) 3-Dehydroshikimate <=> Shikimate. Shikimate + NADP+ <=> 3-Dehydroshikimate + NADPH + H+ (R02413, EC 1.1.1.25). Catalysed by shikimate dehydrogenase: CO657_20245.
5) Shikimate => Shikimate 3-phosphate. ATP + Shikimate <=> ADP + Shikimate 3-phosphate (R02412, EC 2.7.1.71). Catalysed by shikimate kinase: CO657_18500.
6) Shikimate 3-phosphate <=> 5-O-(1-Carboxyvinyl)-3-phosphoshikimate. Phosphoenolpyruvate + Shikimate 3-phosphate <=> Orthophosphate + 5-O-(1-Carboxyvinyl)-3-phosphoshikimate (R03460, EC 2.5.1.19). Catalysed by 3-phosphoshikimate 1-carboxyvinyltransferase: aroA (CO657_02750).
7) 5-O-(1-Carboxyvinyl)-3-phosphoshikimate => Chorismate. 5-O-(1-Carboxyvinyl)-3-phosphoshikimate <=> Chorismate + Orthophosphate (R01714, EC 4.2.3.5). Catalysed by chorismate synthase: CO657_03085.

Reaction sequence 2
1) Chorismate => Anthranilate. Chorismate + Ammonia <=> Anthranilate + Pyruvate + H2O (R00985, EC 4.1.3.27). Catalysed by anthranilate synthase: CO657_14380. Alternatively: Chorismate + L-Glutamine <=> Anthranilate + Pyruvate + L-Glutamate (R00986, EC 4.1.3.27). Catalysed by anthranilate synthase: CO657_14380.
2) Anthranilate <=> N-(5-Phospho-D-ribosyl)anthranilate. N-(5-Phospho-D-ribosyl)anthranilate + Diphosphate <=> Anthranilate + 5-Phospho-alpha-D-ribose 1-diphosphate (R01073, EC 2.4.2.18). Catalysed by anthranilate phosphoribosyltransferase: trpD (CO657_09140).
3) N-(5-Phospho-D-ribosyl)anthranilate <=> 1-(2-Carboxyphenylamino)-1-deoxy-D-ribulose 5-phosphate (R03509, EC 5.3.1.24). Catalysed by phosphoribosylanthranilate isomerase: CO657_20325.
4) 1-(2-Carboxyphenylamino)-1-deoxy-D-ribulose 5-phosphate <=> Indoleglycerol phosphate. 1-(2-Carboxyphenylamino)-1-deoxy-D-ribulose 5-phosphate <=> Indoleglycerol phosphate + CO2 + H2O (R03508, EC 4.1.1.48). Catalysed by indole-3-glycerol phosphate synthase: trpC (CO657_09145).
5) Indoleglycerol phosphate <=> L-Tryptophan. L-Serine + Indoleglycerol phosphate <=> L-Tryptophan + D-Glyceraldehyde 3-phosphate + H2O (R02722, EC 4.2.1.20). Catalysed by tryptophan synthase alpha chain: CO657_20335; tryptophan synthase beta chain: trpB (CO657_20330).

Reaction sequence 3
1) Chorismate <=> Prephenate (R01715, EC 5.4.99.5). Catalysed by chorismate mutase: CO657_19200.
2) Prephenate => Phenylpyruvate. Prephenate <=> Phenylpyruvate + H2O + CO2 (R01373, EC 4.2.1.51). Catalysed by prephenate dehydratase: CO657_21055.
3) Phenylpyruvate <=> L-Phenylalanine. L-Phenylalanine + 2-Oxoglutarate <=> Phenylpyruvate + L-Glutamate (R00694, EC 2.6.1.1, 2.6.1.57, 2.6.1.9). Catalysed by aspartate aminotransferase: CO657_34570, CO657_14000; histidinol-phosphate aminotransferase: CO657_05160, CO657_18420, CO657_19590, hisC (CO657_25185); aromatic-amino-acid transaminase: CO657_26740.

Reaction sequence 4
1) Chorismate <=> Prephenate. Reaction R01715 (CO657_19200), as in step 1 of reaction sequence 3.
2) Prephenate => L-Arogenate. Oxaloacetate + L-Arogenate <=> L-Aspartate + Prephenate (R01731, EC 2.6.1.57). Catalysed by aromatic-amino-acid transaminase: CO657_26740.
3) L-Arogenate => L-Tyrosine. L-Arogenate + NAD+ <=> L-Tyrosine + CO2 + NADH + H+ (R00732, EC 1.3.1.43). Catalysed by cyclohexadieny/prephenate dehydrogenase: CO657_18415.

Reaction sequence 5
1) Chorismate <=> Prephenate. Reaction R01715 (CO657_19200), as in step 1 of reaction sequence 3.
2) Prephenate <=> 3-(4-Hydroxyphenyl)pyruvate. Prephenate + NAD+ <=> 3-(4-Hydroxyphenyl)pyruvate + CO2 + NADH + H+ (R01728, EC 1.3.1.12). Catalysed by cyclohexadieny/prephenate dehydrogenase: CO657_18415.
3) 3-(4-Hydroxyphenyl)pyruvate <=> L-Tyrosine. L-Tyrosine + 2-Oxoglutarate <=> 3-(4-Hydroxyphenyl)pyruvate + L-Glutamate (R00734, EC 2.6.1.1, 2.6.1.57, 2.6.1.9). Catalysed by aspartate aminotransferase: CO657_34570, CO657_14000; histidinol-phosphate aminotransferase: CO657_05160, CO657_18420, CO657_19590, hisC; aromatic-amino-acid transaminase: CO657_26740.

Further reactions
* L-Arogenate => L-Phenylalanine. L-Arogenate <=> L-Phenylalanine + H2O + CO2 (R00691, EC 4.2.1.51). Catalysed by prephenate dehydratase: CO657_21055.
* 3-Dehydroshikimate => 3,4-Dihydroxybenzoate. 3-Dehydroshikimate <=> 3,4-Dihydroxybenzoate + H2O (R01627, EC 4.2.1.118). Catalysed by 3-dehydroshikimate dehydratase: CO657_31685.
* Shikimate <=> 3-Dehydroshikimate. Shikimate + PQQ <=> 3-Dehydroshikimate + PQQH2 (R02415, EC 1.1.5.8). Catalysed by quinate dehydrogenase (quinone): CO657_16125.
* Indoleglycerol phosphate <=> Indole. Indoleglycerol phosphate <=> Indole + D-Glyceraldehyde 3-phosphate (R02340, EC 4.2.1.20). Catalysed by tryptophan synthase alpha chain: CO657_20335; tryptophan synthase beta chain: trpB.
* Indole => L-Tryptophan. L-Serine + Indole <=> L-Tryptophan + H2O (R00674, EC 4.2.1.20). Catalysed by tryptophan synthase alpha chain: CO657_20335; tryptophan synthase beta chain: trpB.
* L-Phenylalanine => L-Tyrosine. Tetrahydrobiopterin + L-Phenylalanine + Oxygen <=> Dihydrobiopterin + L-Tyrosine + H2O (R01795, EC 1.14.16.1). Catalysed by phenylalanine-4-hydroxylase: CO657_07070.
* Quinate <=> 3-Dehydroquinate. Quinate + PQQ <=> PQQH2 + 3-Dehydroquinate (R01873, EC 1.1.5.8). Catalysed by quinate dehydrogenase (quinone): CO657_16125.

Name of this pathway: Phenylalanine, tyrosine and tryptophan biosynthesis - Rhizobium acidisoli
KEGG pathway rad00400
Class: Metabolism > Amino acid metabolism

Modules complete in this genome
* Shikimate pathway, phosphoenolpyruvate + erythrose-4P => chorismate (M00022)
* Tryptophan biosynthesis, chorismate => tryptophan (M00023)
* Phenylalanine biosynthesis, chorismate => phenylpyruvate => phenylalanine (M00024)
* Tyrosine biosynthesis, chorismate => arogenate => tyrosine (M00040)
